Organism: Tripterygium wilfordii
Source: MapMan bin assignment (PLAZA 5.0)

Genes assigned to this bin (1):
- TWI79G0526

MapMan bin: Protein homeostasis > ubiquitin-proteasome system > ubiquitin-fold protein conjugation > Cullin-based ubiquitylation complexes > CUL4-DDB1 E3 ubiquitin ligase complexes > COP10-DET1 module > regulator component DET1
Identifier: 19.2.2.8.3.3.2
Parent bin: Protein homeostasis > ubiquitin-proteasome system > ubiquitin-fold protein conjugation > Cullin-based ubiquitylation complexes > CUL4-DDB1 E3 ubiquitin ligase complexes > COP10-DET1 module
